adenosine deoxyribonucleotides de novo biosynthesis

Organism: Zea mays CML247
Source: MaizeGDB_E2P2_CML247 E2P2 pathway table (computationally predicted pathway/genome database)

Reactions in order:
1. ADP + a reduced thioredoxin => dADP + an oxidized thioredoxin + H2O (EC 1.17.4.1; ADPREDUCT-RXN)
   enzyme: ribonucleoside-diphosphate reductase, encoded by Zm00023ab080490, Zm00023ab280400, Zm00023ab289300, Zm00023ab386480, Zm00023ab390880
2. ATP + dADP => ADP + dATP (EC 2.7.4.6; DADPKIN-RXN)
   enzyme: nucleoside-diphosphate kinase, encoded by Zm00023ab024560, Zm00023ab184040, Zm00023ab187780, Zm00023ab306360, Zm00023ab355750, Zm00023ab421840, Zm00023ab422010

Genes (12): Zm00023ab080490, Zm00023ab280400, Zm00023ab289300, Zm00023ab386480, Zm00023ab390880, Zm00023ab024560, Zm00023ab184040, Zm00023ab187780, Zm00023ab306360, Zm00023ab355750, Zm00023ab421840, Zm00023ab422010

Identifier: PWY-7227
Pathway class: Adenosine Deoxyribonucleotide De Novo Biosynthesis
Linked pathways: ADP -> adenosine ribonucleotides de novo biosynthesis
Evidence in the reference record: experimental

Summary (from the reference record of this pathway):
Once ADP is formed (see adenosine ribonucleotides de novo biosynthesis) it can be converted to the deoxy form, dADP (dADP), by the enzyme ribonucleoside diphosphate reductase. The enzyme can only accept ribonucleoside diphosphates, and is inacative with the mono- or triphosphate forms. dADP is phosphorylated to the DNA precursor dATP (dATP) by the broad-substrate range nucleoside diphosphate kinase.
